KDO(2)-lipid A biosynthesis in Mannheimia varigena USDA-ARS-USMARC-1296

Class: Glycolipid biosynthesis. Proteins placed by automatic annotation (unreviewed entries).

Sub-pathway: KDO(2)-lipid A from CMP-3-deoxy-D-manno-octulosonate and lipid IV(A)
Step 3 of 4: Kdo2-lipid IVA acyltransferase (EC 2.3.1.241). Genes: lpxL (X808_7350, W0QDF9)
  an alpha-Kdo-(2->4)-alpha-Kdo-(2->6)-lipid IVA + a fatty acyl-[ACP] = an alpha-Kdo-(2->4)-alpha-Kdo-(2->6)-(acyl)-lipid IVA + holo-[ACP] [RHEA:69396]

Not placed at a step:
Other members. Genes: acpP (X808_18350, W0QEN7)
